Organism: Morchella conica CCBAS932. Proteins placed by automatic annotation (unreviewed entries).

Sub-pathway: UDP-alpha-D-glucuronate from UDP-alpha-D-glucose
Step 1 of 1: UDP-glucose 6-dehydrogenase (EC 1.1.1.22). Genes: P167DRAFT_495385 (A0A3N4KAX0)
  UDP-alpha-D-glucose + 2 NAD(+) + H2O = UDP-alpha-D-glucuronate + 2 NADH + 3 H(+) [RHEA:23596]

Pathway: UDP-alpha-D-glucuronate biosynthesis (nucleotide-sugar biosynthesis) in Morchella conica CCBAS932.
